Organism: Tripterygium wilfordii
Source: MapMan bin assignment (PLAZA 5.0)

Component (1):
TWI74G0816

Component MCM9 (1):
TWI14G0190

MapMan bin: Cell cycle organisation > DNA replication > initiation > MCM8-9 auxiliary complex
Identifier: 13.2.2.2
Parent bin: Cell cycle organisation > DNA replication > initiation
Child terms with annotated genes: Cell cycle organisation > DNA replication > initiation > MCM8-9 auxiliary complex > component MCM8 (1); Cell cycle organisation > DNA replication > initiation > MCM8-9 auxiliary complex > component MCM9 (1)
